A KEGG organism pathway
Organism: Gluconacetobacter diazotrophicus PA1 5 (Brazil) (Prokaryotes > Bacteria > Alphaproteobacteria > Gluconacetobacter)
Genes are placed on KEGG's reference pathway by orthology. The organism may not use every step.

Interactions and regulation (reference wiring, genes placed by orthology)
- Key: -> activation, -| inhibition, => induced expression, =| repressed expression, --- binding, -+- dissociation, ..> indirect effect, -/- lost interaction, ... state change.
- ptsI -> ptsO (phosphorylation)
- ptsO -> manX (phosphorylation)
- manX is linked to D-Mannose 6-phosphate (relation type not given)
- ptsI -> ptsP/ptsO (phosphorylation)
- D-Mannose is linked to manX (relation type not given)

Genes
- ptsI (GDI1186): putative phosphoenolpyruvate-protein phosphotransferase [K08483; EC 2.7.3.9]
- ptsO (GDI1187): putative phosphoryl transfer system, HPr [K02784]
- manX (GDI1188): Putative phosphotransferase enzyme IIA [K02793; EC 2.7.1.191]
- ptsP (GDI0265): Phosphoenolpyruvate-protein phosphotransferase ptsP [K23993; EC 2.7.3.9, 2.7.1.202]

The pathway described above: Phosphotransferase system (PTS) - Gluconacetobacter diazotrophicus PA1 5 (Brazil)
KEGG pathway gdi02060
Class: Environmental Information Processing > Membrane transport

The phosphoenolpyruvate (PEP)-dependent phosphotransferase system (PTS) is a major mechanism used by bacteria for uptake of carbohydrates, particularly hexoses, hexitols, and disaccharides, where the source of energy is from PEP. The PTS consists of two general components, enzyme I (EI) and histidine phosphocarrier protein (HPr), and of membrane-bound sugar specific permeases (enzymes II). Each enzyme II (EII) complex consists of one or two hydrophobic integral membrane domains (domains C and D) and two hydrophilic domains (domains A and B). EII complexes may exist as distinct proteins or as a single multidomain protein. The PTS catalyzes the uptake of carbohydrates and their conversion into their respective phosphoesters during transport. There are four successive phosphoryl transfers in the PTS. Initial autophosphorylation of EI, using PEP as a substrate, is followed by transfer of the phosphoryl group from EI to HPr. EIIA catalyzes the self-phosphoryl transfer from HPr after which the phosphoryl group is transferred to histidine or cysteine residues of EIIB. The sugar is transported through the membrane-bound EIIC and is phosphorylated by the appropriate sugar-specific EIIB.
